Organism: Bacillus mesophilus. Proteins placed by automatic annotation (unreviewed entries).

Sub-pathway: sn-glycerol 3-phosphate from glycerol
Step 1 of 1: glycerol kinase (EC 2.7.1.30). Genes: glpK (G4D63_17150, A0A6M0QAX3), glpK (G4D63_10880, A0A6M0QB31)
  glycerol + ATP = sn-glycerol 3-phosphate + ADP + H(+) [RHEA:21644]

Sub-pathway: glycerone phosphate from sn-glycerol 3-phosphate (anaerobic route)
Step 1 of 1: glycerol-3-phosphate dehydrogenase (EC 1.1.5.3). Genes: G4D63_10875 (A0A6M0Q7E0), G4D63_17145 (A0A6M0QAS5)
  a quinone + sn-glycerol 3-phosphate = dihydroxyacetone phosphate + a quinol [RHEA:18977]

Pathway: glycerol degradation via glycerol kinase pathway (polyol metabolism) in Bacillus mesophilus.
